Pantothenate and CoA biosynthesis in Elizabethkingia occulta
Subsystem of 1867263.3 (emmamglass/ProbioticsAndWomensHealth), a genome-scale metabolic model of Elizabethkingia occulta. It holds 15 reactions and 15 genes.
The model file names no subsystems; reactions are grouped by the subsystem or pathway that their identifiers have in BiGG, VMH, KEGG or MetaCyc, so a group may be only a fragment of its pathway.
Gene identifiers with a prefix, such as elz:FCS00_14105, appear to be sequence matches in KEGG and can belong to other species.

reaction | equation | compartment | EC | gene rule | PMID
rxn33164_c: Acetolactate Synthase | 2 Pyruvate + H+ → ALCTT + CO2 | cytosol | 2.2.1.6 | elz:FCS00_14105 or emn:M876_14240 | -
rxn33637_c: 2,3-Dihydroxy-3-Methylbutanoate:Nadp+ Oxidoreductase (Isomerizing) | NADPH + H+ + ALCTT ⇌ 2,3-Dihydroxy-isovalerate + NADP | cytosol | 1.1.1.86 | elb:VO54_03217 | -
rxn32553_c: 2,3-Dihydroxy-3-methylbutanoate hydro-lyase | 2,3-Dihydroxy-isovalerate → H2O + 3-Methyl-2-oxobutanoate | cytosol | 4.2.1.9 | elz:FCS00_14100 | -
rxn30578_c: 3-CH3-2-OXOBUTANOATE-OH-CH3-XFER-RXN | H2O + 3-Methyl-2-oxobutanoate + 5-10-Methylenetetrahydrofolate ⇌ Tetrahydrofolate + 2-Dehydropantoate | cytosol | 2.1.2.11 | een:BBD30_07615 | -
rxn37906_c: (R)-Pantoate:NADP+ 2-oxidoreductase | NADP + Pantoate ⇌ 2-Dehydropantoate + NADPH + H+ | cytosol | 1.1.1.169 | elb:VO54_03118 | -
rxn02128_c: ATP:pantothenate 4'-phosphotransferase | Pantetheine + ATP ⇌ Phosphopantetheine + ADP + H+ | cytosol | 2.7.1.33, 2.7.1.34 | eao:BD94_3991 | -
rxn32643_c: Pantetheine-Phosphate Adenylyltransferase | Phosphopantetheine + ATP → PPi + Dephospho-CoA | cytosol | 2.7.7.3 | eao:BD94_3388 | -
rxn33067_c: Dephospho-Coa Kinase | ATP + Dephospho-CoA → ADP + CoA + H+ | cytosol | 2.7.1.24 | sesp:BN6_66870 or elb:VO54_02269 or pdt:Prede_1602 | -
rxn06022_c: [Acyl-carrier-protein] 4'-pantetheine-phosphohydrolase | H2O + ACP ⇌ apo-ACP + 2 H+ + Phosphopantetheine | cytosol | 3.1.4.14 | ego:BBD34_11925 | -
rxn06023_c: CoA:apo-[acyl-carrier-protein] pantetheinephosphotransferase | apo-ACP + CoA ⇌ Adenosine 3-5-bisphosphate + ACP | cytosol | 2.7.8.-, 2.7.8.7 | nci:NCTC10296_00707 or egm:AYC65_13950 | -
rxn03047_c: ATP:pantothenate 4'-phosphotransferase | N-Pantothenoylcysteine + ATP ⇌ ADP + H+ + (R)-4'-Phosphopantothenoyl-L-cysteine | cytosol | 2.7.1.33 | eao:BD94_3991 | -
rxn02341_c: N-[(R)-4'-Phosphopantothenoyl]-L-cysteine carboxy-lyase | (R)-4'-Phosphopantothenoyl-L-cysteine + H+ → CO2 + Phosphopantetheine | cytosol | 4.1.1.36 | ego:BBD34_08640 | -
R03018_c: ATP:pantothenate 4-phosphotransferase | PAN [extracellular] + H2O [cytosol] + ATP [cytosol] → ADP [cytosol] + Phosphate [cytosol] + H+ [cytosol] + PAN [cytosol] | several | - | - | -
rxn12510_c: ATP:pantothenate 4'-phosphotransferase | ATP + PAN ⇌ ADP + H+ + 4-phosphopantothenate | cytosol | 2.7.1.33 | eao:BD94_3991 | -
rxn09177_c: (R)-4'-Phosphopantothenate:L-Cysteine Ligase | 4-phosphopantothenate + CTP + L-Cysteine → PPi + CMP + 2 H+ + (R)-4'-Phosphopantothenoyl-L-cysteine | cytosol | 6.3.2.5 | ego:BBD34_08640 | -